Cell cycle > interphase > DNA replication > elongation > DNA polymerase alpha complex > POLA1 catalytic component
Galdieria sulphuraria, MapMan bin assignment (Mercator4 X4, Ensembl Plants 39)

Identifier: 13.2.2.3.1.1
Parent bin: Cell cycle > interphase > DNA replication > elongation > DNA polymerase alpha complex

Genes assigned to this bin (1):
- Gasu_18650 (DNA polymerase alpha subunit A)
